Tyrosine metabolism in unclassified Bacteroides (metagenomic species pangenome msp_0721)
Subsystem of Gut microbiome atlas model msp_0721, a genome-scale metabolic model of unclassified Bacteroides (metagenomic species pangenome msp_0721). It holds 3 reactions.
The model file names no subsystems; reactions are grouped by the subsystem or pathway that their identifiers have in BiGG, VMH, KEGG or MetaCyc, so a group may be only a fragment of its pathway.

1. 3-Fumarylpyruvate acylhydrolase, EC 3.7.1.5
   H2O + 3-Fumarylpyruvate -> Pyruvate + H+ + Fumarate  (cytosol)

2. rxn01203, EC 4.1.2.-
   2,4-Dihydroxyhept-2-enedioate -> Pyruvate + 4-Oxobutanoate  (cytosol)

3. 3,4-Dihydroxyphenylethyleneglycol:NAD+ oxidoreductase, EC 1.1.1.1
   NADH + H+ + 3,4-Dihydroxymandelaldehyde -> NAD + 3,4-Dihydroxyphenylethyleneglycol  (cytosol)